Propanoate degradation in Caldisphaera lagunensis DSM 15908

Class: Organic acid metabolism. Proteins placed by automatic annotation (unreviewed entries).

Member: methylisocitrate lyase (EC 4.1.3.30). Genes: Calag_1532 (L0ABJ2)
  (2S,3R)-3-hydroxybutane-1,2,3-tricarboxylate = pyruvate + succinate [RHEA:16809]
